XMP biosynthesis via de novo pathway in Parasulfuritortus cantonensis

Class: Purine metabolism. Proteins placed by automatic annotation (unreviewed entries).

Sub-pathway: XMP from IMP
Step 1 of 1: IMP dehydrogenase (EC 1.1.1.205). Genes: guaB (EZJ19_07630, A0A4V2NVX4)
  IMP + NAD(+) + H2O = XMP + NADH + H(+) [RHEA:11708]
